Gut microbiome atlas model msp_1361: Aminoacyl-tRNA biosynthesis
Organism: unclassified Porphyromonas (metagenomic species pangenome msp_1361)
16 reactions.
The model file names no subsystems; reactions are grouped by the subsystem or pathway that their identifiers have in BiGG, VMH, KEGG or MetaCyc, so a group may be only a fragment of its pathway.

- ATP + H+ + L-Tyrosine + tRNA(Tyr) → PPi + AMP + L-Tyrosyl-tRNA(Tyr) in the cytosol. L-Tyrosine:tRNA(Tyr) ligase (AMP-forming) (EC 6.1.1.1), no gene assigned.
- ATP + L-Alanine + H+ + tRNA(Ala) → PPi + AMP + L-Alanyl-tRNA in the cytosol. L-Alanine:tRNA(Ala) ligase (AMP-forming) (EC 6.1.1.7), no gene assigned.
- ATP + L-Arginine + H+ + tRNA(Arg) → PPi + AMP + L-Arginyl-tRNA in the cytosol. L-Arginine:tRNA(Arg) ligase (AMP-forming) (EC 6.1.1.19), no gene assigned.
- ATP + H+ + L-Asparagine + tRNA(Asn) → PPi + AMP + Asn-tRNA(Asn) in the cytosol. L-Asparagine:tRNA(Asn) ligase (AMP-forming) (EC 6.1.1.22), no gene assigned.
- ATP + H+ + L-Cysteine + tRNA(Cys) → PPi + AMP + L-Cysteinyl-tRNA(Cys) in the cytosol. L-Cysteine:tRNA(Cys) ligase (AMP-forming) (EC 6.1.1.16), no gene assigned.
- ATP + L-Glutamine + H+ + tRNA(Gln) → PPi + AMP + Gln-tRNA(Gln) in the cytosol. L-Glutamine:tRNA(Gln) ligase (AMP-forming) (EC 6.1.1.18), no gene assigned.
- ATP + Glycine + H+ + tRNA(Gly) → PPi + AMP + Glycyl-tRNA(Gly) in the cytosol. Glycine:tRNA(Gly) ligase (AMP-forming) (EC 6.1.1.14), no gene assigned.
- ATP + H+ + L-Histidine + tRNA(His) → PPi + AMP + L-Histidyl-tRNA(His) in the cytosol. L-Histidine:tRNA(His) ligase (AMP-forming) (EC 6.1.1.21), no gene assigned.
- ATP + H+ + L-Isoleucine + tRNA(Ile) → PPi + AMP + L-Isoleucyl-tRNA(Ile) in the cytosol. L-Isoleucine:tRNA(Ile) ligase (AMP-forming) (EC 6.1.1.5), no gene assigned.
- ATP + H+ + L-Leucine + tRNA(Leu) → PPi + AMP + L-Leucyl-tRNA in the cytosol. L-Leucine:tRNA(Leu) ligase (AMP-forming) (EC 6.1.1.4), no gene assigned.
- ATP + L-Methionine + H+ + tRNA(Met) → PPi + AMP + L-Methionyl-tRNA in the cytosol. L-Methionine:tRNAMet ligase (AMP-forming) (EC 6.1.1.10), no gene assigned.
- ATP + L-Phenylalanine + H+ + tRNA(Phe) → PPi + AMP + L-Phenylalanyl-tRNA(Phe) in the cytosol. L-Phenylalanine:tRNA(Ala) ligase (AMP-forming) (EC 6.1.1.20), no gene assigned.
- ATP + L-Serine + tRNA(Ser) → PPi + AMP + L-Seryl-tRNA(Ser) in the cytosol. L-Serine:tRNA(Ser) ligase (AMP-forming) (EC 6.1.1.11), no gene assigned.
- ATP + L-Threonine + tRNA(Thr) → PPi + AMP + L-Threonyl-tRNA(Thr) in the cytosol. L-Threonine:tRNA(Thr) ligase (AMP-forming) (EC 6.1.1.3), no gene assigned.
- ATP + L-Tryptophan + H+ + tRNA(Trp) → PPi + AMP + L-Tryptophanyl-tRNA(Trp) in the cytosol. L-Tryptophan -tRNA(Trp) ligase (AMP-forming) (EC 6.1.1.2), no gene assigned.
- ATP + L-Aspartate + H+ + tRNA(Asp) → PPi + AMP + L-Aspartyl-tRNA(Asp) in the cytosol. L-Aspartate:tRNA(Asp) ligase (AMP-forming) (EC 6.1.1.12, 6.1.1.23), no gene assigned.